A KEGG organism pathway
Organism: Anser cygnoides (swan goose) (Eukaryotes > Animals > Birds > Anseriformes)
Genes are placed on KEGG's reference pathway by orthology. The organism may not use every step.

Genes:
- FUT8 (106043901): alpha-(1,6)-fucosyltransferase isoform X1 [K00717; EC 2.4.1.68]
- B3GNT2 (106045606): N-acetyllactosaminide beta-1,3-N-acetylglucosaminyltransferase 2 [K00741; EC 2.4.1.149]
- ST3GAL1 (106043283): CMP-N-acetylneuraminate-beta-galactosamide- alpha-2,3-sialyltransferase 1 isoform X2 [K00780; EC 2.4.3.2, 2.4.3.4]
- ST3GAL3 (106033989): CMP-N-acetylneuraminate-beta-1,4-galactoside alpha-2,3-sialyltransferase isoform X1 [K00781; EC 2.4.3.6]
- CHST1 (106043347): carbohydrate sulfotransferase 1 [K01022; EC 2.8.2.21]
- ST3GAL2 (106033120): CMP-N-acetylneuraminate-beta-galactosamide- alpha-2,3-sialyltransferase 2 [K03368; EC 2.4.3.2, 2.4.3.4]
- CHST2 (106036170): carbohydrate 6-sulfotransferase 2 [K04745; EC 2.8.2.-]
- 106046629: carbohydrate 6-sulfotransferase 4 [K04746; EC 2.8.2.-]
- B4GALT1 (106040136): beta-1,4-galactosyltransferase 1 [K07966; EC 2.4.1.22, 2.4.1.90, 2.4.1.38, 2.4.1.-]
- B4GALT2 (106049039): beta-1,4-galactosyltransferase 2 [K07967; EC 2.4.1.22, 2.4.1.90, 2.4.1.38, 2.4.1.-]
- 106037599: beta-1,4-galactosyltransferase 3 [K07968; EC 2.4.1.90, 2.4.1.38, 2.4.1.-]
- B4GALT3 (125181612): LOW QUALITY PROTEIN: beta-1,4-galactosyltransferase 3 [K07968; EC 2.4.1.90, 2.4.1.38, 2.4.1.-]
- B4GALT4 (106037583): beta-1,4-galactosyltransferase 4 [K07969; EC 2.4.1.90, 2.4.1.275, 2.4.1.-]
- B3GNT7 (106044784): beta-1,3-N-acetylglucosaminyltransferase 7 [K09664; EC 2.4.1.-]
- 106046634: carbohydrate 6-sulfotransferase 6 [K09671; EC 2.8.2.-]

Name of this pathway: Glycosaminoglycan biosynthesis - keratan sulfate - Anser cygnoides (swan goose)
KEGG pathway acyg00533
Class: Metabolism > Glycan biosynthesis and metabolism
